MapMan bin: DNA damage response > DNA damage sensing and signalling > DNA damage checkpoint activation > checkpoint activation factor (MEI1)
Species: Coffea canephora
Database: MapMan bin assignment (PLAZA 5.0)
Identifier: 14.1.3.4
Parent bin: DNA damage response > DNA damage sensing and signalling > DNA damage checkpoint activation

Genes assigned to this bin (1):
- Cc02_g29380
